Organism: Streptomyces carminius. Proteins placed by automatic annotation (unreviewed entries).

Other members. Genes: efp (CUT44_25685, A0A2M8LSV9)

Pathway: polypeptide chain elongation (protein biosynthesis) in Streptomyces carminius.
